NAD(+) biosynthesis in Amycolatopsis pithecellobii

Class: Cofactor biosynthesis. Proteins placed by automatic annotation (unreviewed entries).

Sub-pathway: iminoaspartate from L-aspartate (oxidase route)
Step 1 of 1: L-aspartate oxidase (EC 1.4.3.16). Genes: GKO32_36735 (A0A6N7ZCH6)
  L-aspartate + O2 = iminosuccinate + H2O2 [RHEA:25876]

Sub-pathway: nicotinate D-ribonucleotide from nicotinate
Step 1 of 1: nicotinate phosphoribosyltransferase (EC 6.3.4.21). Genes: GKO32_26465 (A0A6N7Z6G1)
  5-phospho-alpha-D-ribose 1-diphosphate + nicotinate + ATP + H2O = nicotinate beta-D-ribonucleotide + ADP + phosphate + diphosphate [RHEA:36163]

Sub-pathway: quinolinate from L-kynurenine
Step 2 of 3: kynureninase (EC 3.7.1.3). Genes: GKO32_31140 (A0A6N7Z9K1)
  L-kynurenine + H2O = anthranilate + L-alanine + H(+) [RHEA:16813]
  3-hydroxy-L-kynurenine + H2O = 3-hydroxyanthranilate + L-alanine + H(+) [RHEA:25143]
Step 2 of 3: kynureninase (EC 3.7.1.3). Genes: GKO32_04975 (A0A6N7YK98)
  3-hydroxy-L-kynurenine + H2O = 3-hydroxyanthranilate + L-alanine + H(+) [RHEA:25143]
  L-kynurenine + H2O = anthranilate + L-alanine + H(+) [RHEA:16813]

Sub-pathway: nicotinate D-ribonucleotide from quinolinate
Step 1 of 1: nicotinate-nucleotide diphosphorylase (carboxylating) (EC 2.4.2.19). Genes: GKO32_36730 (A0A6N7ZCK0)
  nicotinate beta-D-ribonucleotide + CO2 + diphosphate = quinolinate + 5-phospho-alpha-D-ribose 1-diphosphate + 2 H(+) [RHEA:12733]

Sub-pathway: deamido-NAD(+) from nicotinate D-ribonucleotide
Step 1 of 1: nicotinate-nucleotide adenylyltransferase (EC 2.7.7.18). Genes: nadD (GKO32_33490, A0A6N7ZAW8)
  nicotinate beta-D-ribonucleotide + ATP + H(+) = deamido-NAD(+) + diphosphate [RHEA:22860]

Sub-pathway: NAD(+) from deamido-NAD(+) (L-Gln route)
Step 1 of 1: NAD(+) synthase (glutamine-hydrolyzing) (EC 6.3.5.1). Genes: nadE (GKO32_29740, A0A6N7Z8L8)
  deamido-NAD(+) + L-glutamine + ATP + H2O = L-glutamate + AMP + diphosphate + NAD(+) + H(+) [RHEA:24384]

Not placed at a step:
Other members. Genes: nadA (GKO32_36740, A0A6N7ZCH8)
